Organism: Ureibacillus antri. Proteins placed by automatic annotation (unreviewed entries).

Sub-pathway: D-glyceraldehyde 3-phosphate and glycerone phosphate from D-tagatose 6-phosphate
Step 1 of 2: tagatose-6-phosphate kinase (EC 2.7.1.144). Genes: pfkB (EK386_10335, A0A432LBV4)
  D-tagatofuranose 6-phosphate + ATP = D-tagatofuranose 1,6-bisphosphate + ADP + H(+) [RHEA:12420]

Pathway: D-tagatose 6-phosphate degradation (carbohydrate metabolism) in Ureibacillus antri.
